Organism: Eragrostis curvula
Source: MapMan bin assignment (PLAZA 5.0)

Genes assigned to this bin (5):
EJB05_53290 EJB05_11643 EJB05_08663 EJB05_55922 EJB05_42394

MapMan bin: Solute transport > carrier-mediated transport > DMT superfamily > NST-TPT group > nucleotide sugar transporter (CSTLP)
Identifier: 24.2.1.1.7
Parent bin: Solute transport > carrier-mediated transport > DMT superfamily > NST-TPT group
